Pathway: Biosynthesis of unsaturated fatty acids - Streptomyces gilvosporeus
KEGG pathway sgv01040
Organism: Streptomyces gilvosporeus (Prokaryotes > Bacteria > Actinomycetota > Streptomyces)
The steps and any description are KEGG's general ones. This genome's genes are matched to them by orthology.
Class: Metabolism > Lipid metabolism

## Reactions
- (6Z,9Z,12Z,15Z,18Z,21Z)-Tetracosahexaenoyl-CoA => (2E,6Z,9Z,12Z,15Z,18Z,21Z)-Tetracosaheptaenoyl-CoA. (6Z,9Z,12Z,15Z,18Z,21Z)-Tetracosahexaenoyl-CoA + Oxygen <=> (2E,6Z,9Z,12Z,15Z,18Z,21Z)-Tetracosaheptaenoyl-CoA + Hydrogen peroxide (R07934, EC 1.3.3.6). Catalysed by acyl-CoA oxidase: B1H19_06625.
- (6Z,9Z,12Z,15Z,18Z)-Tetracosapentaenoyl-CoA => (2E,6Z,9Z,12Z,15Z,18Z)-Tetracosahexaenoyl-CoA. (6Z,9Z,12Z,15Z,18Z)-Tetracosapentaenoyl-CoA + Oxygen <=> (2E,6Z,9Z,12Z,15Z,18Z)-Tetracosahexaenoyl-CoA + Hydrogen peroxide (R07950, EC 1.3.3.6). Catalysed by acyl-CoA oxidase: B1H19_06625.
- Palmitoyl-CoA => Hexadecanoic acid. Palmitoyl-CoA + H2O <=> CoA + Hexadecanoic acid (R01274, EC 3.1.2.2, 3.1.2.20, 3.1.2.-). Catalysed by acyl-CoA thioesterase I: B1H19_05500; acyl-CoA thioesterase II: B1H19_15615, B1H19_35150.
- Octadecanoyl-[acyl-carrier protein] => Oleoyl-[acyl-carrier protein]. Octadecanoyl-[acyl-carrier protein] + 2 Reduced ferredoxin + Oxygen + 2 H+ <=> Oleoyl-[acyl-carrier protein] + 2 Oxidized ferredoxin + 2 H2O (R03370, EC 1.14.19.2). Catalysed by acyl-[acyl-carrier protein] desaturase: B1H19_15195.
- Stearoyl-CoA => Oleoyl-CoA. Stearoyl-CoA + 2 Ferrocytochrome b5 + Oxygen + 2 H+ <=> Oleoyl-CoA + 2 Ferricytochrome b5 + 2 H2O (R02222, EC 1.14.19.1). Catalysed by stearoyl-CoA desaturase (Delta-9 desaturase): B1H19_20595, B1H19_17270.
- Palmitoyl-CoA => Palmitoleoyl-CoA. Palmitoyl-CoA + 2 Ferrocytochrome b5 + Oxygen + 2 H+ <=> Palmitoleoyl-CoA + 2 Ferricytochrome b5 + 2 H2O (R12173, EC 1.14.19.1). Catalysed by stearoyl-CoA desaturase (Delta-9 desaturase): B1H19_20595, B1H19_17270.
